# Vitamin digestion and absorption - Athene noctua (little owl)
KEGG pathway anoc04977
Organism: Athene noctua (little owl) (Eukaryotes > Animals > Birds > Strigiformes)
Projected from a reference pathway through KEGG orthologs, so not all of it need apply to this organism.
Only part of this genome's gene assignments is listed here.
Class: Organismal Systems > Digestive system

## Interactions and regulation (reference wiring, genes placed by orthology)
* Cyanocobalamin/Methylcobalamin/Cobamide coenzyme binds CUBN.
* Cyanocobalamin/Methylcobalamin/Cobamide coenzyme binds MMACHC.

## Genes
* BTD (141958038): biotinidase [K01435; EC 3.5.1.12]
* 141966744: ATP-binding cassette, subfamily C (CFTR/MRP), member 1 [K05665; EC 7.6.2.3]
* ABCD4 (141962188): ATP-binding cassette, subfamily D (ALD), member 4 [K05678; EC 7.6.2.8]
* APOA1 (141970792): apolipoprotein A-I [K08757]
* APOA4 (141970791): apolipoprotein A-IV [K08760]
* SCARB1 (141967435): scavenger receptor class B, member 1 [K13885]
* SLC5A6 (141955347): solute carrier family 5 (sodium-dependent multivitamin transporter), member 6 [K14386]
* APOB (141967765): apolipoprotein B [K14462]
* 141973708: glutamate carboxypeptidase II (folate hydrolase 1) [K14592; EC 3.4.17.21]
* SLC19A1 (141962287): solute carrier family 19 (folate transporter), member 1 [K14609]
* SLC19A2 (141956846): solute carrier family 19 (thiamine transporter), member 2/3 [K14610]
* 141963080: solute carrier family 19 (thiamine transporter), member 2/3 [K14610]
* 141963444: solute carrier family 19 (thiamine transporter), member 2/3 [K14610]
* 141958615: solute carrier family 23 (nucleobase transporter), member 1 [K14611]
* SLC23A1 (141965012): solute carrier family 23 (nucleobase transporter), member 1 [K14611]
* SLC46A1 (141968487): MFS transporter, PCFT/HCP family, solute carrier family 46 (folate transporter), member 1 [K14613]
* CUBN (141957043): cubilin [K14616]
* LMBRD1 (141956000): LMBR1 domain-containing protein 1 [K14617]
* MMACHC (141961307): cyanocobalamin reductase (cyanide-eliminating) / alkylcobalamin dealkylase [K14618; EC 1.16.1.6, 2.5.1.151]
* SLC52A3 (141966900): riboflavin transporter 2 [K14620]
* PLB1 (141956428): phospholipase B1, membrane-associated [K14621; EC 3.1.1.4, 3.1.1.5]
